Protein biosynthesis > aminoacyl-tRNA synthetase activities > asparagine-tRNA ligase
Cenchrus purpureus, MapMan bin assignment (PLAZA 5.0)

Identifier: 17.2.3
Parent bin: Protein biosynthesis > aminoacyl-tRNA synthetase activities

Genes assigned to this bin (9):
GWHGAORA062008, GWHGAORA002513, GWHGAORA048749, GWHGAORA004558, GWHGAORA022630, GWHGAORA037428, GWHGAORA048675, GWHGAORA039411, GWHGAORA007112
